Pathway: Tryptophan metabolism - Fervidobacterium ngatamarikiense
KEGG pathway fng00380
Organism: Fervidobacterium ngatamarikiense (Prokaryotes > Bacteria > Thermotogota > Fervidobacterium)
Genes are placed on KEGG's reference pathway by orthology. The organism may not use every step.
Only part of this genome's gene assignments is listed here.
Class: Metabolism > Amino acid metabolism

Reactions:
  (Indol-3-yl)acetamide => Indole-3-acetate. (Indol-3-yl)acetamide + H2O <=> Indole-3-acetate + Ammonia (R03096, EC 3.5.1.4). Catalysed by amidase: JM64_01485.
  Acetoacetyl-CoA => Acetyl-CoA. 2 Acetyl-CoA <=> CoA + Acetoacetyl-CoA (R00238, EC 2.3.1.9). Catalysed by acetyl-CoA C-acetyltransferase: JM64_01175.
